Organism: Pseudonocardia bannensis. Proteins placed by automatic annotation (unreviewed entries).

Sub-pathway: CoA from (R)-pantothenate
Step 1 of 5: pantothenate kinase (EC 2.7.1.33). Genes: coaX (HF519_22255, A0A848DNC8)
  (R)-pantothenate + ATP = (R)-4'-phosphopantothenate + ADP + H(+) [RHEA:16373]
Step 3 of 5: phosphopantothenoylcysteine decarboxylase (EC 4.1.1.36); phosphopantothenate--cysteine ligase (CTP) (EC 6.3.2.5). Genes: coaBC (HF519_04745, A0A848DEA4)
  N-[(R)-4-phosphopantothenoyl]-L-cysteine + H(+) = (R)-4'-phosphopantetheine + CO2 [RHEA:16793]
  (R)-4'-phosphopantothenate + L-cysteine + CTP = N-[(R)-4-phosphopantothenoyl]-L-cysteine + CMP + diphosphate + H(+) [RHEA:19397]
Step 4 of 5: pantetheine-phosphate adenylyltransferase (EC 2.7.7.3). Genes: coaD (HF519_26355, A0A848DR80)
  (R)-4'-phosphopantetheine + ATP + H(+) = 3'-dephospho-CoA + diphosphate [RHEA:19801]
Step 5 of 5: dephospho-CoA kinase (EC 2.7.1.24). Genes: coaE (HF519_13180, A0A848DIY1)
  3'-dephospho-CoA + ATP = ADP + CoA + H(+) [RHEA:18245]

Pathway: coenzyme A biosynthesis (cofactor biosynthesis) in Pseudonocardia bannensis.
